Tetrahydrofolate biosynthesis in Microvirga subterranea

Class: Cofactor biosynthesis. Proteins placed by automatic annotation (unreviewed entries).

Sub-pathway: 7,8-dihydrofolate from 2-amino-4-hydroxy-6-hydroxymethyl-7,8-dihydropteridine diphosphate and 4-aminobenzoate
Step 2 of 2: tetrahydrofolate synthase (EC 6.3.2.17). Genes: DES45_101747 (A0A370HVE2)
  (6S)-5,6,7,8-tetrahydrofolyl-(gamma-L-Glu)(n) + L-glutamate + ATP = (6S)-5,6,7,8-tetrahydrofolyl-(gamma-L-Glu)(n+1) + ADP + phosphate + H(+) [RHEA:10580]

Sub-pathway: 5,6,7,8-tetrahydrofolate from 7,8-dihydrofolate
Step 1 of 1: dihydrofolate reductase (EC 1.5.1.3). Genes: DES45_102135 (A0A370HQF5)
  (6S)-5,6,7,8-tetrahydrofolate + NADP(+) = 7,8-dihydrofolate + NADPH + H(+) [RHEA:15009]
